Organism: Absicoccus porci. Proteins placed by automatic annotation (unreviewed entries).

Member. Genes: hypF (EDX97_00550, A0A3N0I2D9)
  C-terminal L-cysteinyl-[HypE protein] + carbamoyl phosphate + ATP + H2O = C-terminal S-carboxamide-L-cysteinyl-[HypE protein] + AMP + phosphate + diphosphate + H(+) [RHEA:55636]

Pathway: [NiFe] hydrogenase maturation (protein modification) in Absicoccus porci.
